MapMan bin: Cellular respiration > oxidative phosphorylation > NADH dehydrogenase complex > assembly > assembly factor (NDUFAF7)
Species: Physcomitrium patens
Database: MapMan bin assignment (MapMan store resource 542)
Identifier: 2.4.1.5.8
Parent bin: Cellular respiration > oxidative phosphorylation > NADH dehydrogenase complex > assembly

Genes assigned to this bin (1):
- pp3c8_16780v3.1
